Ribosome 50S subunit in Rivularia PCC 7116

Genome GCF_000316665.1 (Cyanobacteriota); 32 of 33 orthologous groups present.

- RplA, Ribosomal protein L1 (COG0081): RIV7116_RS04085 (WP_015116999.1, 236 aa)
- RplB, Ribosomal protein L2 (COG0090): RIV7116_RS12770 (WP_015118718.1, 287 aa)
- RplC, Ribosomal protein L3 (COG0087): RIV7116_RS12755 (WP_015118715.1, 210 aa)
- RplD, Ribosomal protein L4 (COG0088): RIV7116_RS12760 (WP_015118716.1, 210 aa)
- RplE, Ribosomal protein L5 (COG0094): RIV7116_RS12815 (WP_015118727.1, 181 aa)
- RplF, Ribosomal protein L6P/L9E (COG0097): RIV7116_RS12825 (WP_015118729.1, 183 aa)
- RplI, Ribosomal protein L9 (COG0359): RIV7116_RS20925 (WP_015120313.1, 153 aa)
- RplJ, Ribosomal protein L10 (COG0244): RIV7116_RS04090 (WP_015117000.1, 192 aa)
- RplK, Ribosomal protein L11 (COG0080): RIV7116_RS04080 (WP_015116998.1, 141 aa)
- RplL, Ribosomal protein L7/L12 (COG0222): RIV7116_RS04095 (WP_015117001.1, 135 aa), RIV7116_RS31030 (WP_015122300.1, 129 aa)
- RplM, Ribosomal protein L13 (COG0102): RIV7116_RS12885 (WP_015118741.1, 151 aa)
- RplN, Ribosomal protein L14 (COG0093): RIV7116_RS12805 (WP_015118725.1, 122 aa)
- RplO, Ribosomal protein L15 (COG0200): RIV7116_RS12840 (WP_015118732.1, 147 aa)
- RplP, Ribosomal protein L16/L10AE (COG0197): RIV7116_RS12790 (WP_015118722.1, 141 aa)
- RplQ, Ribosomal protein L17 (COG0203): RIV7116_RS12875 (WP_015118739.1, 116 aa)
- RplR, Ribosomal protein L18 (COG0256): RIV7116_RS12830 (WP_015118730.1, 120 aa)
- RplS, Ribosomal protein L19 (COG0335): RIV7116_RS04055 (WP_015116995.1, 120 aa)
- RplT, Ribosomal protein L20 (COG0292): RIV7116_RS26080 (WP_015121324.1, 118 aa)
- RplU, Ribosomal protein L21 (COG0261): RIV7116_RS21985 (WP_015120520.1, 137 aa)
- RplV, Ribosomal protein L22 (COG0091): RIV7116_RS12780 (WP_015118720.1, 119 aa)
- RplW, Ribosomal protein L23 (COG0089): RIV7116_RS12765 (WP_015118717.1, 104 aa)
- RplX, Ribosomal protein L24 (COG0198): RIV7116_RS12810 (WP_015118726.1, 117 aa)
- RplY, Ribosomal protein L25 (general stress protein Ctc) (COG1825): RIV7116_RS12455 (WP_232435793.1, 203 aa)
- RpmA, Ribosomal protein L27 (COG0211): RIV7116_RS21980 (WP_015120519.1, 95 aa)
- RpmB, Ribosomal protein L28 (COG0227): RIV7116_RS07525 (WP_015117690.1, 78 aa)
- RpmC, Ribosomal protein L29 (COG0255): RIV7116_RS12795 (WP_015118723.1, 87 aa)
- RpmE, Ribosomal protein L31 (COG0254): RIV7116_RS12895 (WP_015118743.1, 92 aa)
- RpmF, Ribosomal protein L32 (COG0333): RIV7116_RS03070 (WP_015116804.1, 58 aa)
- RpmG, Ribosomal protein L33 (COG0267): RIV7116_RS34600 (WP_015116211.1, 64 aa)
- RpmH, Ribosomal protein L34 (COG0230): RIV7116_RS34625 (WP_015116368.1, 44 aa)
- RpmI, Ribosomal protein L35 (COG0291): RIV7116_RS26085 (WP_015121325.1, 68 aa)
- RpmJ, Ribosomal protein L36 (COG0257): RIV7116_RS34905 (WP_015118735.1, 37 aa)
Not found in this genome: RpmD (COG1841)
